Nicotinate and nicotinamide metabolism - Rhodoblastus sp. SSC7
KEGG pathway rhj00760
Organism: Rhodoblastus sp. SSC7 (Prokaryotes > Bacteria > Alphaproteobacteria > Rhodoblastus)
Derived from the reference map by orthology, which does not show that the pathway is active here.
Only part of this genome's gene assignments is listed here.
Class: Metabolism > Metabolism of cofactors and vitamins

## NAD biosynthesis, aspartate => quinolinate => NAD (module M00115, partly present)
(1) L-Aspartate => Iminoaspartate. Reaction R00481 or R07410 or R07407.
(2) Iminoaspartate => Quinolinate. Quinolinate + 2 H2O + Orthophosphate <=> Iminoaspartate + Glycerone phosphate (R04292, EC 2.5.1.72). Catalysed by quinolinate synthase: nadA (HZY79_15440).
(3) Quinolinate => Nicotinate D-ribonucleotide. Nicotinate D-ribonucleotide + Diphosphate + CO2 <=> Quinolinate + 5-Phospho-alpha-D-ribose 1-diphosphate (R03348, EC 2.4.2.19). Catalysed by nicotinate-nucleotide pyrophosphorylase (carboxylating): nadC (HZY79_15455).
(4) Nicotinate D-ribonucleotide <=> Deamino-NAD+. ATP + Nicotinate D-ribonucleotide <=> Diphosphate + Deamino-NAD+ (R03005, EC 2.7.7.1, 2.7.7.18). Catalysed by nicotinate-nucleotide adenylyltransferase: HZY79_05585; bifunctional NMN adenylyltransferase/nudix hydrolase: HZY79_14355.
(5) Deamino-NAD+ => NAD+. ATP + Deamino-NAD+ + Ammonia <=> AMP + Diphosphate + NAD+ (R00189, EC 6.3.1.5). Catalysed by NAD+ synthase: HZY79_12200.

## Further reactions
- Succinate semialdehyde => Succinate. Succinate semialdehyde + NAD+ + H2O <=> Succinate + NADH + H+ (R00713, EC 1.2.1.16). Catalysed by succinate-semialdehyde dehydrogenase / glutarate-semialdehyde dehydrogenase: HZY79_03700.
- Succinate semialdehyde => Succinate. Succinate semialdehyde + NADP+ + H2O <=> Succinate + NADPH + H+ (R00714, EC 1.2.1.16, 1.2.1.79). Catalysed by succinate-semialdehyde dehydrogenase / glutarate-semialdehyde dehydrogenase: HZY79_03700.
- Nicotinate D-ribonucleoside <=> Nicotinate. Nicotinate D-ribonucleoside + Orthophosphate <=> Nicotinate + alpha-D-Ribose 1-phosphate + H+ (R02295, EC 2.4.2.1). Catalysed by purine-nucleoside phosphorylase: HZY79_03115.
- Nicotinamide D-ribonucleotide <=> NAD+. ATP + Nicotinamide D-ribonucleotide <=> Diphosphate + NAD+ (R00137, EC 2.7.7.1, 2.7.7.18). Catalysed by nicotinate-nucleotide adenylyltransferase: HZY79_05585; bifunctional NMN adenylyltransferase/nudix hydrolase: HZY79_14355.
- NAD+ => NADP+. ATP + NAD+ <=> ADP + NADP+ (R00104, EC 2.7.1.23). Catalysed by NAD+ kinase: HZY79_10175.
- NAD+ => Nicotinamide. NAD+ + Histone N6-acetyl-L-lysine + H2O <=> Nicotinamide + Histone-L-lysine + O-Acetyl-ADP-ribose + H+ (R10633, EC 2.3.1.286). Catalysed by NAD-dependent protein deacetylase/lipoamidase: HZY79_11295.
- NAD+ => Nicotinamide. NAD+ + Protein N6-acetyl-L-lysine + H2O <=> Nicotinamide + Protein lysine + O-Acetyl-ADP-ribose + H+ (R10634, EC 2.3.1.286). Catalysed by NAD-dependent protein deacetylase/lipoamidase: HZY79_11295.
- NAD+ <=> NADP+. NADPH + NAD+ + H+ <=> NADP+ + NADH + H+ (R13176, EC 7.1.1.1). Catalysed by proton-translocating NAD(P)+ transhydrogenase subunit alpha: HZY79_08115.
- Nicotinamide D-ribonucleotide <=> Nicotinamide. Nicotinamide D-ribonucleotide + Diphosphate <=> Nicotinamide + 5-Phospho-alpha-D-ribose 1-diphosphate (R01271, EC 2.4.2.12). Catalysed by nicotinamide phosphoribosyltransferase: HZY79_14360.
- Nicotinamide D-ribonucleotide => Nicotinate D-ribonucleotide. Nicotinamide D-ribonucleotide + H2O <=> Nicotinate D-ribonucleotide + Ammonia (R02322, EC 3.5.1.42). Catalysed by nicotinamide-nucleotide amidase: HZY79_12835.
- Nicotinamide-beta-riboside <=> Nicotinamide. Nicotinamide-beta-riboside + Orthophosphate <=> Nicotinamide + alpha-D-Ribose 1-phosphate (R02294, EC 2.4.2.1). Catalysed by purine-nucleoside phosphorylase: HZY79_03115.
